# Protein homeostasis > proteolysis > protease inhibitor activities > Kunitz protease inhibitor

Organism: Brassica napus
Source: MapMan bin assignment (PLAZA 5.0)

Genes assigned to this bin (59):
A01p21740, A02p17860, A02p17890, A02p17920, A02p18600, A02p18610, A02p18640, A02p18650, A02p18660, A02p18680, A05p21740, A06p13920, A07p11180, A07p29870, A07p38410, A07p39210, A07p39220, A07p39230, A07p39240, A07p39270, A07p39300, A08p30680, A08p31540, A09p14850, A09p17870,
A09p37590, C02p29730, C02p29750, C02p29770, C02p30760, C02p30780, C02p30820, C02p30890, C02p30930, C02p30960, C02p30970, C02p31000, C05p16240, C05p27460, C06p34110, C06p34120, C06p45230, C06p46430, C06p46460, C06p46520, C06p46530, C06p46540, C06p47400, C06p47420, C06p47430,
C06p47450, C06p47480, C06p47490, C06p47530, C07p16850, C08p18230, C09p05270, C09p17130, C09p22220

Identifier: 19.4.6.2
Parent bin: Protein homeostasis > proteolysis > protease inhibitor activities
